One subsystem of EMBL GEMs Mycobacterium phlei CCUG 21000, a genome-scale metabolic model of Mycobacterium phlei CCUG 21000: 3 reactions and 9 genes.
The model file names no subsystems; reactions are grouped by the subsystem or pathway that their identifiers have in BiGG, VMH, KEGG or MetaCyc, so a group may be only a fragment of its pathway.

- Crotonoyl-CoA + H+ + Nicotinamide adenine dinucleotide - reduced => Butanoyl-CoA + Nicotinamide adenine dinucleotide in the cytosol. Acyl-CoA dehydrogenase (butanoyl-CoA) (EC 1.3.99.2), encoded by DYB71_RS04545 or DYB71_RS17890 or DYB71_RS08100 or DYB71_RS05745 or DYB71_RS00380.
- H+ + Trans-Hex-2-enoyl-CoA + Nicotinamide adenine dinucleotide - reduced => Hexanoyl-CoA (n-C6:0CoA) + Nicotinamide adenine dinucleotide in the cytosol. Acyl-CoA dehydrogenase (hexanoyl-CoA) (EC 1.3.1.44), encoded by DYB71_RS08100 or DYB71_RS05745 or DYB71_RS00380.
- ATP + Coenzyme A + Tetradecanoate (n-C14:0) => AMP + Diphosphate + Tetradecanoyl-CoA (n-C14:0CoA) in the cytosol. Fatty acid  CoA ligase  tetradecanoate, encoded by WP_003887658.1 or DYB71_RS18050 or WP_061512189.1 or DYB71_RS23750.

Subsystem: Fatty Acid Degradation